Fatty acid biosynthesis - Oxalobacter vibrioformis
KEGG pathway ovb00061
Organism: Oxalobacter vibrioformis (Prokaryotes > Bacteria > Betaproteobacteria > Oxalobacter)
Genes are placed on KEGG's reference pathway by orthology. The organism may not use every step.
Only part of this genome's gene assignments is listed here.
Class: Metabolism > Lipid metabolism

[Fatty acid biosynthesis, elongation (module M00083, complete in this genome)]
1) Acetyl-[acyl-carrier protein] + Malonyl-[acyl-carrier protein] => Acetoacetyl-[acp]. Acetyl-[acyl-carrier protein] + Malonyl-[acyl-carrier protein] <=> Acetoacetyl-[acp] + CO2 + Acyl-carrier protein (R04355, EC 2.3.1.179). Catalysed by 3-oxoacyl-[acyl-carrier-protein] synthase II: fabF (NB640_02965).
2) Acetoacetyl-[acp] <=> (3R)-3-Hydroxybutanoyl-[acyl-carrier protein]. (3R)-3-Hydroxybutanoyl-[acyl-carrier protein] + NADP+ <=> Acetoacetyl-[acp] + NADPH + H+ (R04533, EC 1.1.1.100). Catalysed by 3-oxoacyl-[acyl-carrier protein] reductase: fabG (NB640_00680), fabG (NB640_02975).
3) (3R)-3-Hydroxybutanoyl-[acyl-carrier protein] <=> But-2-enoyl-[acyl-carrier protein]. (3R)-3-Hydroxybutanoyl-[acyl-carrier protein] <=> But-2-enoyl-[acyl-carrier protein] + H2O (R04428, EC 4.2.1.59). Catalysed by 3-hydroxyacyl-[acyl-carrier-protein] dehydratase: fabZ (NB640_02390).
4) But-2-enoyl-[acyl-carrier protein] <=> Butyryl-[acp]. Butyryl-[acp] + NAD+ <=> But-2-enoyl-[acyl-carrier protein] + NADH + H+ (R04429, EC 1.3.1.9). Catalysed by enoyl-[acyl-carrier protein] reductase I: fabI (NB640_03305). Alternatively: Butyryl-[acp] + NADP+ <=> But-2-enoyl-[acyl-carrier protein] + NADPH + H+ (R04430, EC 1.3.1.10). Catalysed by enoyl-[acyl-carrier protein] reductase I: fabI.
5) Butyryl-[acp] + Malonyl-[acyl-carrier protein] => 3-Oxohexanoyl-[acp]. Butyryl-[acp] + Malonyl-[acyl-carrier protein] <=> 3-Oxohexanoyl-[acp] + CO2 + Acyl-carrier protein (R04952, EC 2.3.1.179). Catalysed by 3-oxoacyl-[acyl-carrier-protein] synthase II: fabF.
6) 3-Oxohexanoyl-[acp] <=> (3R)-3-Hydroxyhexanoyl-[acyl-carrier protein]. (3R)-3-Hydroxyhexanoyl-[acyl-carrier protein] + NADP+ <=> 3-Oxohexanoyl-[acp] + NADPH + H+ (R04953, EC 1.1.1.100). Catalysed by 3-oxoacyl-[acyl-carrier protein] reductase: fabG.
7) (3R)-3-Hydroxyhexanoyl-[acyl-carrier protein] <=> trans-Hex-2-enoyl-[acp]. (3R)-3-Hydroxyhexanoyl-[acyl-carrier protein] <=> trans-Hex-2-enoyl-[acp] + H2O (R04954, EC 4.2.1.59). Catalysed by 3-hydroxyacyl-[acyl-carrier-protein] dehydratase: fabZ.
8) trans-Hex-2-enoyl-[acp] <=> Hexanoyl-[acp]. Hexanoyl-[acp] + NAD+ <=> trans-Hex-2-enoyl-[acp] + NADH + H+ (R04955, EC 1.3.1.9). Catalysed by enoyl-[acyl-carrier protein] reductase I: fabI. Alternatively: Hexanoyl-[acp] + NADP+ <=> trans-Hex-2-enoyl-[acp] + NADPH + H+ (R04956, EC 1.3.1.10). Catalysed by enoyl-[acyl-carrier protein] reductase I: fabI.
9) Hexanoyl-[acp] + Malonyl-[acyl-carrier protein] => 3-Oxooctanoyl-[acp]. Hexanoyl-[acp] + Malonyl-[acyl-carrier protein] <=> 3-Oxooctanoyl-[acp] + CO2 + Acyl-carrier protein (R04957, EC 2.3.1.179). Catalysed by 3-oxoacyl-[acyl-carrier-protein] synthase II: fabF.
10) 3-Oxooctanoyl-[acp] <=> (3R)-3-Hydroxyoctanoyl-[acyl-carrier protein]. (3R)-3-Hydroxyoctanoyl-[acyl-carrier protein] + NADP+ <=> 3-Oxooctanoyl-[acp] + NADPH + H+ (R04536, EC 1.1.1.100). Catalysed by 3-oxoacyl-[acyl-carrier protein] reductase: fabG.
11) (3R)-3-Hydroxyoctanoyl-[acyl-carrier protein] <=> trans-Oct-2-enoyl-[acp]. (3R)-3-Hydroxyoctanoyl-[acyl-carrier protein] <=> trans-Oct-2-enoyl-[acp] + H2O (R04537, EC 4.2.1.59). Catalysed by 3-hydroxyacyl-[acyl-carrier-protein] dehydratase: fabZ.
12) trans-Oct-2-enoyl-[acp] <=> Octanoyl-[acp]. Octanoyl-[acp] + NAD+ <=> trans-Oct-2-enoyl-[acp] + NADH + H+ (R04958, EC 1.3.1.9). Catalysed by enoyl-[acyl-carrier protein] reductase I: fabI. Alternatively: Octanoyl-[acp] + NADP+ <=> trans-Oct-2-enoyl-[acp] + NADPH + H+ (R04959, EC 1.3.1.10). Catalysed by enoyl-[acyl-carrier protein] reductase I: fabI.
13) Octanoyl-[acp] + Malonyl-[acyl-carrier protein] => 3-Oxodecanoyl-[acp]. Octanoyl-[acp] + Malonyl-[acyl-carrier protein] <=> 3-Oxodecanoyl-[acp] + CO2 + Acyl-carrier protein (R04960, EC 2.3.1.179). Catalysed by 3-oxoacyl-[acyl-carrier-protein] synthase II: fabF.
14) 3-Oxodecanoyl-[acp] <=> (3R)-3-Hydroxydecanoyl-[acyl-carrier protein]. (3R)-3-Hydroxydecanoyl-[acyl-carrier protein] + NADP+ <=> 3-Oxodecanoyl-[acp] + NADPH (R04534, EC 1.1.1.100). Catalysed by 3-oxoacyl-[acyl-carrier protein] reductase: fabG.
15) (3R)-3-Hydroxydecanoyl-[acyl-carrier protein] <=> trans-Dec-2-enoyl-[acp]. (3R)-3-Hydroxydecanoyl-[acyl-carrier protein] <=> trans-Dec-2-enoyl-[acp] + H2O (R04535, EC 4.2.1.59). Catalysed by 3-hydroxyacyl-[acyl-carrier-protein] dehydratase: fabZ.
16) trans-Dec-2-enoyl-[acp] <=> Decanoyl-[acp]. Decanoyl-[acp] + NAD+ <=> trans-Dec-2-enoyl-[acp] + NADH + H+ (R04961, EC 1.3.1.9). Catalysed by enoyl-[acyl-carrier protein] reductase I: fabI. Alternatively: Decanoyl-[acp] + NADP+ <=> trans-Dec-2-enoyl-[acp] + NADPH + H+ (R04962, EC 1.3.1.10). Catalysed by enoyl-[acyl-carrier protein] reductase I: fabI.
17) Decanoyl-[acp] + Malonyl-[acyl-carrier protein] => 3-Oxododecanoyl-[acp]. Decanoyl-[acp] + Malonyl-[acyl-carrier protein] <=> 3-Oxododecanoyl-[acp] + CO2 + Acyl-carrier protein (R04963, EC 2.3.1.179). Catalysed by 3-oxoacyl-[acyl-carrier-protein] synthase II: fabF.
18) 3-Oxododecanoyl-[acp] <=> (3R)-3-Hydroxydodecanoyl-[acyl-carrier protein]. (3R)-3-Hydroxydodecanoyl-[acyl-carrier protein] + NADP+ <=> 3-Oxododecanoyl-[acp] + NADPH + H+ (R04964, EC 1.1.1.100). Catalysed by 3-oxoacyl-[acyl-carrier protein] reductase: fabG.
19) (3R)-3-Hydroxydodecanoyl-[acyl-carrier protein] <=> trans-Dodec-2-enoyl-[acp]. (3R)-3-Hydroxydodecanoyl-[acyl-carrier protein] <=> trans-Dodec-2-enoyl-[acp] + H2O (R04965, EC 4.2.1.59). Catalysed by 3-hydroxyacyl-[acyl-carrier-protein] dehydratase: fabZ.
20) trans-Dodec-2-enoyl-[acp] <=> Dodecanoyl-[acyl-carrier protein]. Dodecanoyl-[acyl-carrier protein] + NAD+ <=> trans-Dodec-2-enoyl-[acp] + NADH + H+ (R04724, EC 1.3.1.9). Catalysed by enoyl-[acyl-carrier protein] reductase I: fabI. Alternatively: Dodecanoyl-[acyl-carrier protein] + NADP+ <=> trans-Dodec-2-enoyl-[acp] + NADPH + H+ (R04725, EC 1.3.1.10). Catalysed by enoyl-[acyl-carrier protein] reductase I: fabI.
21) Dodecanoyl-[acyl-carrier protein] + Malonyl-[acyl-carrier protein] => 3-Oxotetradecanoyl-[acp]. Dodecanoyl-[acyl-carrier protein] + Malonyl-[acyl-carrier protein] <=> 3-Oxotetradecanoyl-[acp] + CO2 + Acyl-carrier protein (R04726, EC 2.3.1.179). Catalysed by 3-oxoacyl-[acyl-carrier-protein] synthase II: fabF.
22) 3-Oxotetradecanoyl-[acp] <=> (3R)-3-Hydroxytetradecanoyl-[acyl-carrier protein]. (3R)-3-Hydroxytetradecanoyl-[acyl-carrier protein] + NADP+ <=> 3-Oxotetradecanoyl-[acp] + NADPH + H+ (R04566, EC 1.1.1.100). Catalysed by 3-oxoacyl-[acyl-carrier protein] reductase: fabG.
23) (3R)-3-Hydroxytetradecanoyl-[acyl-carrier protein] <=> trans-Tetradec-2-enoyl-[acp]. (3R)-3-Hydroxytetradecanoyl-[acyl-carrier protein] <=> trans-Tetradec-2-enoyl-[acp] + H2O (R04568, EC 4.2.1.59). Catalysed by 3-hydroxyacyl-[acyl-carrier-protein] dehydratase: fabZ.
24) trans-Tetradec-2-enoyl-[acp] <=> Tetradecanoyl-[acp]. Tetradecanoyl-[acp] + NAD+ <=> trans-Tetradec-2-enoyl-[acp] + NADH + H+ (R04966, EC 1.3.1.9). Catalysed by enoyl-[acyl-carrier protein] reductase I: fabI. Alternatively: Tetradecanoyl-[acp] + NADP+ <=> trans-Tetradec-2-enoyl-[acp] + NADPH + H+ (R04967, EC 1.3.1.10). Catalysed by enoyl-[acyl-carrier protein] reductase I: fabI.
25) Tetradecanoyl-[acp] + Malonyl-[acyl-carrier protein] => 3-Oxohexadecanoyl-[acp]. Tetradecanoyl-[acp] + Malonyl-[acyl-carrier protein] <=> 3-Oxohexadecanoyl-[acp] + CO2 + Acyl-carrier protein (R04968, EC 2.3.1.179). Catalysed by 3-oxoacyl-[acyl-carrier-protein] synthase II: fabF.
26) 3-Oxohexadecanoyl-[acp] <=> (3R)-3-Hydroxypalmitoyl-[acyl-carrier protein]. (3R)-3-Hydroxypalmitoyl-[acyl-carrier protein] + NADP+ <=> 3-Oxohexadecanoyl-[acp] + NADPH + H+ (R04543, EC 1.1.1.100). Catalysed by 3-oxoacyl-[acyl-carrier protein] reductase: fabG.
27) (3R)-3-Hydroxypalmitoyl-[acyl-carrier protein] <=> trans-Hexadec-2-enoyl-[acp]. (3R)-3-Hydroxypalmitoyl-[acyl-carrier protein] <=> trans-Hexadec-2-enoyl-[acp] + H2O (R04544, EC 4.2.1.59). Catalysed by 3-hydroxyacyl-[acyl-carrier-protein] dehydratase: fabZ.
28) trans-Hexadec-2-enoyl-[acp] <=> Hexadecanoyl-[acp]. Hexadecanoyl-[acp] + NAD+ <=> trans-Hexadec-2-enoyl-[acp] + NADH + H+ (R04969, EC 1.3.1.9). Catalysed by enoyl-[acyl-carrier protein] reductase I: fabI. Alternatively: Hexadecanoyl-[acp] + NADP+ <=> trans-Hexadec-2-enoyl-[acp] + NADPH + H+ (R04970, EC 1.3.1.10). Catalysed by enoyl-[acyl-carrier protein] reductase I: fabI.

[Fatty acid biosynthesis, initiation (module M00082, complete in this genome)]
1) Acetyl-CoA <=> Malonyl-CoA. ATP + Acetyl-CoA + HCO3- <=> ADP + Orthophosphate + Malonyl-CoA (R00742, EC 6.4.1.2). Catalysed by acetyl-CoA carboxylase, biotin carboxylase subunit: accC (NB640_05305); acetyl-CoA carboxylase carboxyl transferase subunit alpha: NB640_09400; acetyl-CoA carboxylase carboxyl transferase subunit beta: accD (NB640_03885); acetyl-CoA carboxylase biotin carboxyl carrier protein: accB (NB640_05300).
2) Malonyl-CoA => Malonyl-[acyl-carrier protein]. Malonyl-CoA + Acyl-carrier protein <=> CoA + Malonyl-[acyl-carrier protein] (R01626, EC 2.3.1.39). Catalysed by [acyl-carrier-protein] S-malonyltransferase: fabD (NB640_02980).
3) From the substrate of step 1: Acetyl-CoA => Acetyl-[acyl-carrier protein]. Reaction R01624.
4) Acetyl-[acyl-carrier protein] + Malonyl-[acyl-carrier protein] => Acetoacetyl-[acp]. Reaction R04355 (fabF), as in step 1 of module M00083.
  Alternative to steps 3-4: Acetyl-CoA + Malonyl-[acyl-carrier protein] => Acetoacetyl-[acp]. Acetyl-CoA + Malonyl-[acyl-carrier protein] <=> Acetoacetyl-[acp] + CoA + CO2 (R10707, EC 2.3.1.180). Catalysed by 3-oxoacyl-[acyl-carrier-protein] synthase III: NB640_02985.

[Further reactions]
  Acyl-[acyl-carrier protein] + Malonyl-[acyl-carrier protein] => 3-Oxoacyl-[acyl-carrier protein]. Acyl-[acyl-carrier protein] + Malonyl-[acyl-carrier protein] <=> 3-Oxoacyl-[acyl-carrier protein] + CO2 + Acyl-carrier protein (R02768, EC 2.3.1.179). Catalysed by 3-oxoacyl-[acyl-carrier-protein] synthase II: fabF.
  3-Oxoacyl-[acyl-carrier protein] <=> (3R)-3-Hydroxyacyl-[acyl-carrier protein]. (3R)-3-Hydroxyacyl-[acyl-carrier protein] + NADP+ <=> 3-Oxoacyl-[acyl-carrier protein] + NADPH + H+ (R02767, EC 1.1.1.100). Catalysed by 3-oxoacyl-[acyl-carrier protein] reductase: fabG.
  (3R)-3-Hydroxyacyl-[acyl-carrier protein] <=> trans-2,3-Dehydroacyl-[acyl-carrier protein]. (3R)-3-Hydroxyacyl-[acyl-carrier protein] <=> trans-2,3-Dehydroacyl-[acyl-carrier protein] + H2O (R10208, EC 4.2.1.59). Catalysed by 3-hydroxyacyl-[acyl-carrier-protein] dehydratase: fabZ.
  trans-2,3-Dehydroacyl-[acyl-carrier protein] <=> Acyl-[acyl-carrier protein]. Acyl-[acyl-carrier protein] + NAD+ <=> trans-2,3-Dehydroacyl-[acyl-carrier protein] + NADH + H+ (R01403, EC 1.3.1.9). Catalysed by enoyl-[acyl-carrier protein] reductase I: fabI.
  trans-2,3-Dehydroacyl-[acyl-carrier protein] <=> Acyl-[acyl-carrier protein]. Acyl-[acyl-carrier protein] + NADP+ <=> trans-2,3-Dehydroacyl-[acyl-carrier protein] + NADPH + H+ (R01404, EC 1.3.1.10). Catalysed by enoyl-[acyl-carrier protein] reductase I: fabI.
  Hexadecanoyl-[acp] + Malonyl-[acyl-carrier protein] => 3-Oxostearoyl-[acp]. Hexadecanoyl-[acp] + Malonyl-[acyl-carrier protein] <=> 3-Oxostearoyl-[acp] + Acyl-carrier protein + CO2 (R07762, EC 2.3.1.179). Catalysed by 3-oxoacyl-[acyl-carrier-protein] synthase II: fabF.
  3-Oxostearoyl-[acp] <=> (3R)-3-Hydroxyoctadecanoyl-[acyl-carrier protein]. 3-Oxostearoyl-[acp] + NADPH + H+ <=> (3R)-3-Hydroxyoctadecanoyl-[acyl-carrier protein] + NADP+ (R07763, EC 1.1.1.100). Catalysed by 3-oxoacyl-[acyl-carrier protein] reductase: fabG.
  (3R)-3-Hydroxyoctadecanoyl-[acyl-carrier protein] <=> (2E)-Octadecenoyl-[acp]. (3R)-3-Hydroxyoctadecanoyl-[acyl-carrier protein] <=> (2E)-Octadecenoyl-[acp] + H2O (R07764, EC 2.3.1.-, 4.2.1.-). Catalysed by 3-hydroxyacyl-[acyl-carrier-protein] dehydratase: fabZ.
  (2E)-Octadecenoyl-[acp] <=> Octadecanoyl-[acyl-carrier protein]. (2E)-Octadecenoyl-[acp] + NADH + H+ <=> Octadecanoyl-[acyl-carrier protein] + NAD+ (R07765, EC 1.3.1.9). Catalysed by enoyl-[acyl-carrier protein] reductase I: fabI.

[Modules complete in this genome]
  Fatty acid biosynthesis, initiation (M00082)
  Fatty acid biosynthesis, elongation (M00083)
